One subsystem of EMBL GEMs Brachyspira alvinipulli ATCC 51933, a genome-scale metabolic model of Brachyspira alvinipulli ATCC 51933: 39 reactions and 20 genes.
The model file names no subsystems; reactions are grouped by the subsystem or pathway that their identifiers have in BiGG, VMH, KEGG or MetaCyc, so a group may be only a fragment of its pathway.

- D-Arabinose 5-phosphate + H2O + Phosphoenolpyruvate → 3-Deoxy-D-manno-octulosonate 8-phosphate + Phosphate in the cytosol. 3-deoxy -D-manno-octulosonic -acid 8-phosphate synthase (EC 2.5.1.55), encoded by WP_028329880.1.
- H2O + 3-Deoxy-D-manno-octulosonate 8-phosphate → 3-Deoxy-D-manno-2-octulosonate + Phosphate in the cytosol. 3-deoxy-manno-octulosonate-8-phosphatase (EC 3.1.3.45), encoded by WP_028329518.1.
- CTP + 3-Deoxy-D-manno-2-octulosonate → CMP-3-deoxy-D-manno-octulosonate + Diphosphate in the cytosol. 3-deoxy-manno-octulosonate cytidylyltransferase (EC 2.7.7.38), encoded by WP_028330161.1.
- CMP-3-deoxy-D-manno-octulosonate + 2,3,2'3'-Tetrakis(beta-hydroxymyristoyl)-D-glucosaminyl-1,6-beta-D-glucosamine 1,4'-bisphosphate → CMP + H+ + KDO-lipid IV(A) in the cytosol. 3-deoxy-D-manno-octulosonic acid transferase (EC 2.4.99.12), encoded by WP_028330050.1.
- CMP-3-deoxy-D-manno-octulosonate + KDO-lipid IV(A) → CMP + H+ + KDO(2)-lipid IV(A) in the cytosol. 3-deoxy-D-manno-octulosonic acid transferase (EC 2.4.99.13), encoded by WP_028330050.1.
- CMP-3-deoxy-D-manno-octulosonate + KDO-lipid IV(A) (glucosediaminyl) → CMP + H+ + KDO(2)-lipid IV(A) (glucosediaminyl) in the cytosol. 3-deoxy-D-manno-octulosonic acid transferase (glucosediaminyl), encoded by WP_028330050.1.
- Dodecanoyl-ACP (n-C12:0ACP) + KDO(2)-lipid IV(A) (glucosediaminyl) → Acyl carrier protein + KDO(2)-lipid IV(A) with laurate (glucosediaminyl) in the cytosol. Endotoxin Synthesis (lauroyl transferase) (glucosediaminyl), encoded by WP_028330312.1.
- (R)-3-Hydroxytetradecanoyl-[acyl-carrier protein] + UDP-N-acetyl-D-glucosamine ⇌ Acyl carrier protein + UDP-3-O-(3-hydroxytetradecanoyl)-N-acetylglucosamine in the cytosol. UDP-N-acetylglucosamine acyltransferase (EC 2.3.1.129), encoded by WP_028330924.1.
- (R)-3-Hydroxytetradecanoyl-[acyl-carrier protein] + UDP-2-N-acetylglucose-2,3-diamine ⇌ Acyl carrier protein + H+ + UDP-3-N-(3-hydroxytetradecanoyl)-2-N-acetylglucosediamine in the cytosol. UDP-2-N-acetylglucose-2,3-diamine acyltransferase, encoded by WP_028330924.1.
- H2O + UDP-3-N-(3-hydroxytetradecanoyl)-2-N-acetylglucosediamine → Acetate + UDP-3-N-(3-hydroxytetradecanoyl)-glucose-2,3-diamine in the cytosol. UDP-3-N-2-N-acetylglucosediamine deacetylase, no gene assigned.
- (R)-3-Hydroxytetradecanoyl-[acyl-carrier protein] + UDP-3-N-(3-hydroxytetradecanoyl)-glucose-2,3-diamine → Acyl carrier protein + H+ + UDP-2,3-bis(3-hydroxytetradecanoyl)glucosediamine in the cytosol. UDP-3-N-(3-hydroxymyristoyl)glucosediamine 2-N-acyltransferase, encoded by WP_028330902.1.
- 2,3-Bis(3-hydroxytetradecanoyl)-beta-D-glucosediamine 1-phosphate + UDP-2,3-bis(3-hydroxytetradecanoyl)glucosediamine → H+ + UDP + Lipid A Disaccharide (glucosediaminyl) in the cytosol. Lipid A disaccaride synthase (glucosediaminyl), encoded by WP_028330925.1.
- ATP + Lipid A Disaccharide (glucosediaminyl) → ADP + H+ + 2,3,2'3'-Tetrakis(beta-hydroxymyristoyl)-D-glucosaminyl-1,6-beta-D-glucosediaminyl 1,4'-bisphosphate in the cytosol. Tetraacyldisaccharide 4'kinase (glucosediaminyl), no gene assigned.
- CMP-3-deoxy-D-manno-octulosonate + 2,3,2'3'-Tetrakis(beta-hydroxymyristoyl)-D-glucosaminyl-1,6-beta-D-glucosediaminyl 1,4'-bisphosphate → CMP + H+ + KDO-lipid IV(A) (glucosediaminyl) in the cytosol. 3-deoxy-D-manno-octulosonic acid transferase (glucosediaminyl), encoded by WP_028330050.1.
- H2O + UDP-2,3-bis(3-hydroxytetradecanoyl)glucosediamine → 2 H+ + UMP + 2,3-Bis(3-hydroxytetradecanoyl)-beta-D-glucosediamine 1-phosphate in the cytosol. UDP-N-2,N-3-di-(3-hydroxyacyl)glucosediamine pyrophosphatase, no gene assigned.
- H2O + UDP-3-O-(3-hydroxytetradecanoyl)-N-acetylglucosamine → Acetate + UDP-3-O-(3-hydroxytetradecanoyl)-D-glucosamine in the cytosol. UDP-3-O-acetylglucosamine deacetylase (EC 3.5.1.108), encoded by WP_028329979.1.
- (R)-3-Hydroxytetradecanoyl-[acyl-carrier protein] + UDP-3-O-(3-hydroxytetradecanoyl)-D-glucosamine → Acyl carrier protein + H+ + UDP-2,3-bis(3-hydroxytetradecanoyl)glucosamine in the cytosol. UDP-3-O-(3-hydroxymyristoyl)glucosamine acyltransferase (EC 2.3.1.191), encoded by WP_028330902.1.
- 2,3-Bis(3-hydroxytetradecanoyl)-beta-D-glucosaminyl 1-phosphate + UDP-2,3-bis(3-hydroxytetradecanoyl)glucosamine → H+ + Lipid A Disaccharide + UDP in the cytosol. Lipid A disaccaride synthase (EC 2.4.1.182), encoded by WP_028330925.1.
- ATP + Lipid A Disaccharide → ADP + H+ + 2,3,2'3'-Tetrakis(beta-hydroxymyristoyl)-D-glucosaminyl-1,6-beta-D-glucosamine 1,4'-bisphosphate in the cytosol. Tetraacyldisaccharide 4'kinase (EC 2.7.1.130), no gene assigned.
- H2O + UDP-2,3-bis(3-hydroxytetradecanoyl)glucosamine → 2 H+ + 2,3-Bis(3-hydroxytetradecanoyl)-beta-D-glucosaminyl 1-phosphate + UMP in the cytosol. UDP-sugar hydrolase (EC 3.6.1.54), no gene assigned.
- Myristoyl-ACP (n-C14:0ACP) + KDO(2)-lipid IV(A) with laurate (glucosediaminyl) → Acyl carrier protein + KDO(2)-lipid (A) (glucosediaminyl) in the cytosol. Endotoxin Synthesis (myristoyl transferase) (glucosediaminyl), no gene assigned.
- ADP-L-glycero-D-manno-heptose + KDO(2)-lipid (A) (glucosediaminyl) → ADP + H+ + Heptosyl-kdo2-lipidA (glucosediaminyl) in the cytosol. Heptosyltransferase I (LPS core synthesis) (glucosediaminyl), no gene assigned.
- ADP-L-glycero-D-manno-heptose + Heptosyl-kdo2-lipidA (glucosediaminyl) → ADP + H+ + Heptosyl-heptosyl-kdo2-lipidA (glucosediaminyl) in the cytosol. Heptosyltransferase II (LPS core synthesis) (glucosediaminyl), encoded by WP_028330137.1.
- UDPglucose + Heptosyl-heptosyl-kdo2-lipidA (glucosediaminyl) → H+ + UDP + Glucosyl-heptosyl-heptosyl-kdo2-lipidA (glucosediamine) in the cytosol. Glucosyltransferase (LPS core synthesis) (glucosediamine) (glucosyl-(1->4Hep1)-heptosyl-(1->3)-heptosyl-(1->5)-kdo2-lipidA), no gene assigned.
- ADP-L-glycero-D-manno-heptose + Glucosyl-heptosyl-heptosyl-kdo2-lipidA (glucosediamine) → ADP + H+ + Heptosyl-glucosyl-heptosyl-heptosyl-kdo2-lipidA (glucosediamine) in the cytosol. Heptosyltransferase (LPS core synthesis) (glucosediamine) (heptosyl-(1->3Hep2)-glucosyl-(1->4Hep1)-heptosyl-(1->3)-heptosyl-(1->5)-kdo2-lipidA), no gene assigned.
- ATP [cytosol] + H2O [cytosol] + Heptosyl-glucosyl-heptosyl-heptosyl-kdo2-lipidA (glucosediamine) [cytosol] → ADP [cytosol] + H+ [cytosol] + Phosphate [cytosol] + Heptosyl-glucosyl-heptosyl-heptosyl-kdo2-lipidA (glucosediamine) [periplasm]. Geobacter metallireucens modelified lipid A transport via ABC system (periplasm), encoded by WP_028329670.1.
- Undecaprenyl phosphate-4-amino-4-deoxy-L-arabinose + Heptosyl-glucosyl-heptosyl-heptosyl-kdo2-lipidA (glucosediamine) → Undecaprenyl phosphate + 4-Amino-4-deoxy-L-arabinose modified core oligosaccharide lipid A (G. metallireducens, variant 2) in the periplasm. 4-amino-4-deoxy-L-arabinotransferase (LPS lipid A modification, periplasmic face of membrane)), no gene assigned.
- ATP [cytosol] + H2O [cytosol] + 4-Amino-4-deoxy-L-arabinose modified core oligosaccharide lipid A (G. metallireducens, variant 2) [periplasm] → ADP [cytosol] + H+ [cytosol] + Phosphate [cytosol] + 4-Amino-4-deoxy-L-arabinose modified core oligosaccharide lipid A (G. metallireducens, variant 2) [extracellular space]. G. metallireducens core lipid A transport via ABC system (periplasm to extracellular), no gene assigned.
- Undecaprenyl phosphate [periplasm] → Undecaprenyl phosphate [cytosol]. Undecaprenyl phosphate transport (cytoplasm to periplasm), no gene assigned.
- Sedoheptulose 7-phosphate → D-Glycero-D-manno-heptose 7-phosphate in the cytosol. Sedoheptulose 7-phosphate isomerase (EC 5.3.1.28), encoded by WP_028329449.1 or WP_028330056.1.
- ATP + D-Glycero-D-manno-heptose 7-phosphate → ADP + D-Glycero-D-manno-heptose 1,7-bisphosphate + H+ in the cytosol. D-glycero-D-manno-heptose 7-phosphate kinase, encoded by WP_028330236.1.
- D-Glycero-D-manno-heptose 1,7-bisphosphate + H2O → D-Glycero-D-manno-heptose 1-phosphate + Phosphate in the cytosol. D-glycero-D-manno-heptose 1,7-bisphosphate phosphatase, encoded by WP_028330808.1.
- ATP + D-Glycero-D-manno-heptose 1-phosphate + H+ → ADP-D-glycero-D-manno-heptose + Diphosphate in the cytosol. D-glycero-D-manno-hepose 1-phosphate adenyltransferase (EC 2.7.7.70), encoded by WP_028330236.1.
- ADP-D-glycero-D-manno-heptose → ADP-L-glycero-D-manno-heptose in the cytosol. ADP-D-glycero-D-manno-heptose epimerase (EC 5.1.3.20), encoded by WP_028329601.1.
- NAD+ + UDP-N-acetyl-D-glucosamine ⇌ H+ + NADH + UDP-2-acetamido-2-deoxy-alpha-D-ribo-hexopyranos-3-ulose in the cytosol. UDP-N-acetylglucosamine 3-dehydrogenase, NAD-dependent, encoded by WP_028330838.1.
- L-Glutamate + UDP-2-acetamido-2-deoxy-alpha-D-ribo-hexopyranos-3-ulose ⇌ 2-Oxoglutarate + UDP-2-N-acetylglucose-2,3-diamine in the cytosol. UDP-2-acetamido-2-deoxy-alpha-D-ribo-hexopyranos-3-ulose 3-aminotransferase, encoded by WP_028330203.1.
- L-Glutamate + UDP-4-keto-pyranose ⇌ 2-Oxoglutarate + Uridine 5''-diphospho-{beta}-4-deoxy-4-amino-L-arabinose in the cytosol. UDP-4''-ketopentose:UDP-4-amino-4-deoxy-L-arabinose aminotransferase (EC 2.6.1.87), encoded by WP_028329514.1 or WP_028331128.1.
- NAD+ + UDP-D-glucuronate → CO2 + NADH + UDP-4-keto-pyranose in the cytosol. UDP-glucuronate C-4'' decarboxylase (EC 1.1.1.305), no gene assigned.
- Undecaprenyl phosphate-4-amino-4-deoxy-L-arabinose [cytosol] → Undecaprenyl phosphate-4-amino-4-deoxy-L-arabinose [periplasm]. Transport (cytoplasm to periplasm), no gene assigned.

Genes: WP_028329601.1, WP_028330312.1, WP_028329670.1, WP_028330236.1, WP_028330808.1, WP_028330137.1, WP_028330161.1, WP_028329518.1, WP_028329880.1, WP_028330925.1, WP_028330050.1, WP_028329449.1, WP_028330056.1, WP_028330902.1, WP_028330838.1, WP_028330203.1, WP_028330924.1, WP_028329514.1, WP_028331128.1, WP_028329979.1

Subsystem: Lipopolysaccharide Biosynthesis / Recycling